Isopentenyl diphosphate biosynthesis via mevalonate pathway in Dichomitus squalens

Class: Isoprenoid biosynthesis. Proteins placed by automatic annotation (unreviewed entries).

Sub-pathway: isopentenyl diphosphate from (R)-mevalonate
Step 1 of 3: mevalonate kinase (EC 2.7.1.36). Genes: BD310DRAFT_856990 (A0A4Q9PME9)
  (R)-mevalonate + ATP = (R)-5-phosphomevalonate + ADP + H(+) [RHEA:17065]
Step 2 of 3: phosphomevalonate kinase (EC 2.7.4.2). Genes: BD310DRAFT_914733 (A0A4Q9QB32)
  (R)-5-phosphomevalonate + ATP = (R)-5-diphosphomevalonate + ADP [RHEA:16341]
Step 3 of 3: diphosphomevalonate decarboxylase (EC 4.1.1.33). Genes: BD310DRAFT_914538 (A0A4V2K9L4)
  (R)-5-diphosphomevalonate + ATP = isopentenyl diphosphate + ADP + CO2 + phosphate [RHEA:23732]
